One subsystem of EMBL GEMs Wohlfahrtiimonas chitiniclastica BM Y, a genome-scale metabolic model of Wohlfahrtiimonas chitiniclastica BM Y: 3 reactions and 3 genes.
The model file names no subsystems; reactions are grouped by the subsystem or pathway that their identifiers have in BiGG, VMH, KEGG or MetaCyc, so a group may be only a fragment of its pathway.

1. Glutamine synthetase, EC 6.3.1.2
   ATP + L-Glutamate + Ammonium -> ADP + L-Glutamine + H+ + Phosphate  (cytosol)
   Genes: glnA

2. Glutamate Decarboxylase, EC 4.1.1.15
   L-Glutamate + H+ -> 4-Aminobutanoate + CO2  (cytosol)
   Genes: WP_063455151.1

3. Glutamate dehydrogenase  NAD, EC 1.4.1.4
   L-Glutamate + H2O + NAD+ -> 2-Oxoglutarate + H+ + NADH + Ammonium  (cytosol)
   Genes: WP_063455670.1

Genes: glnA, WP_063455151.1, WP_063455670.1

Subsystem: Glutamate metabolism